7,8-dihydroneopterin triphosphate biosynthesis in Maylandia zebra

Class: Cofactor biosynthesis. Proteins placed by automatic annotation (unreviewed entries).

Sub-pathway: 7,8-dihydroneopterin triphosphate from GTP
Step 1 of 1: GTP cyclohydrolase I (EC 3.5.4.16). Genes: ENSMZEG00005002482.1 (A0A3P9AZU2), ENSMZEG00005015209.1 (A0A3P9CEG8)
  GTP + H2O = 7,8-dihydroneopterin 3'-triphosphate + formate + H(+) [RHEA:17473]
